GDP-alpha-D-mannose biosynthesis in Verticillium alfalfae VaMs.102

Class: Nucleotide-sugar biosynthesis. Proteins placed by automatic annotation (unreviewed entries).

Sub-pathway: alpha-D-mannose 1-phosphate from D-fructose 6-phosphate
Step 1 of 2: mannose-6-phosphate isomerase (EC 5.3.1.8). Genes: VDBG_02140 (C9S9G8), VDBG_08406 (C9STY5)
  D-mannose 6-phosphate = D-fructose 6-phosphate [RHEA:12356]
Step 2 of 2: phosphomannomutase (EC 5.4.2.8). Genes: VDBG_04592 (C9SHR0)
  alpha-D-mannose 1-phosphate = D-mannose 6-phosphate [RHEA:11140]
